Organism: Setaria italica
Source: MapMan bin assignment (PLAZA 5.0)

Genes assigned to this bin (3):
- Seita.1G288100
- Seita.2G229900
- Seita.6G181300

MapMan bin: Phytohormone action > abscisic acid > conjugation and degradation > abscisic acid hydroxylase
Identifier: 11.1.3.2
Parent bin: Phytohormone action > abscisic acid > conjugation and degradation
